DUMP biosynthesis in Chitinophaga japonensis

Class: Pyrimidine metabolism. Proteins placed by automatic annotation (unreviewed entries).

Sub-pathway: dUMP from dCTP (dUTP route)
Step 2 of 2: dUTP diphosphatase (EC 3.6.1.23). Genes: dut (LX66_1599, A0A562TG28)
  dUTP + H2O = dUMP + diphosphate + H(+) [RHEA:10248]
